# Cellular respiration > pyruvate oxidation > mitochondrial pyruvate dehydrogenase complex > dihydrolipoamide dehydrogenase component E3

Organism: Brassica oleracea
Source: MapMan bin assignment (PLAZA 5.0)

Genes assigned to this bin (2):
- BolC5t33655H
- BolC6t35371H

Identifier: 2.2.1.3
Parent bin: Cellular respiration > pyruvate oxidation > mitochondrial pyruvate dehydrogenase complex
